A KEGG organism pathway
Organism: Gracilibacillus salinarum (Prokaryotes > Bacteria > Bacilli > Gracilibacillus)
Derived from the reference map by orthology, which does not show that the pathway is active here.

[Reactions]
  UDP-glucose <=> UDP-glucuronate. UDP-glucose + H2O + 2 NAD+ <=> UDP-glucuronate + 2 NADH + 2 H+ (R00286, EC 1.1.1.22). Catalysed by UDPglucose 6-dehydrogenase: MUN87_07840, MUN87_09205.
  Xylitol <=> D-Xylulose. Xylitol + NAD+ <=> D-Xylulose + NADH + H+ (R01896, EC 1.1.1.14). Catalysed by L-iditol 2-dehydrogenase: MUN87_08595, MUN87_13020.
  D-Xylulose <=> D-Xylulose 5-phosphate. ATP + D-Xylulose <=> ADP + D-Xylulose 5-phosphate (R01639, EC 2.7.1.17). Catalysed by xylulokinase: xylB (MUN87_21040).
  Pectin => Pectate. Pectin + n H2O <=> n Methanol + Pectate (R02362, EC 3.1.1.11). Catalysed by pectinesterase: MUN87_09865.
  D-Glucose 1-phosphate => UDP-glucose. UTP + D-Glucose 1-phosphate <=> Diphosphate + UDP-glucose (R00289, EC 2.7.7.9). Catalysed by UTP--glucose-1-phosphate uridylyltransferase: galU (MUN87_07850), galU (MUN87_09110).
  D-Glucuronate <=> D-Fructuronate (R01482, EC 5.3.1.12). Catalysed by glucuronate isomerase: uxaC (MUN87_10580).
  D-Mannonate <=> 2-Dehydro-3-deoxy-D-gluconate. D-Mannonate <=> 2-Dehydro-3-deoxy-D-gluconate + H2O (R05606, EC 4.2.1.8). Catalysed by mannonate dehydratase: uxuA (MUN87_21000).
  D-Galacturonate <=> D-Tagaturonate (R01983, EC 5.3.1.12). Catalysed by glucuronate isomerase: uxaC.
  L-Xylulose <=> L-Xylulose 1-phosphate. ATP + L-Xylulose <=> ADP + L-Xylulose 1-phosphate (R01902, EC 2.7.1.5). Catalysed by rhamnulokinase: MUN87_11065, rhaB (MUN87_02335).
  D-Xylose => D-Xylonolactone. D-Xylose + NAD+ <=> D-Xylonolactone + NADH + H+ (R01429, EC 1.1.1.121, 1.1.1.175). Catalysed by D-xylose 1-dehydrogenase (NADP+, D-xylono-1,5-lactone-forming): MUN87_21330.
  2,5-Dioxopentanoate => 2-Oxoglutarate. 2,5-Dioxopentanoate + NAD+ + H2O <=> 2-Oxoglutarate + NADH + H+ (R11768, EC 1.2.1.-). Catalysed by alpha-ketoglutaric semialdehyde dehydrogenase: MUN87_08835, MUN87_19795.
  D-Xylose => D-Xylonolactone. D-Xylose + NADP+ <=> D-Xylonolactone + NADPH + H+ (R01430, EC 1.1.1.179). Catalysed by D-xylose 1-dehydrogenase (NADP+, D-xylono-1,5-lactone-forming): MUN87_21330.
  D-Xylose <=> D-Xylulose (R01432, EC 5.3.1.5). Catalysed by xylose isomerase: xylA (MUN87_21035).
  Xylitol => D-Xylose. Xylitol + Oxygen <=> D-Xylose + Hydrogen peroxide (R07152, EC 1.1.3.41). Catalysed by alditol oxidase: MUN87_11645.
  Pectate => 4-(4-Deoxy-alpha-D-gluc-4-enuronosyl)-D-galacturonate. Pectate <=> 4-(4-Deoxy-alpha-D-gluc-4-enuronosyl)-D-galacturonate + Pectate (R02361, EC 4.2.2.2). Catalysed by pectate lyase: MUN87_17715; pectate lyase C: MUN87_18070.
  4-Deoxy-L-threo-hex-4-enopyranuronate <=> 5-Dehydro-4-deoxy-D-glucuronate (R13196, EC 4.2.99.25). Catalysed by unsaturated pyranuronate lyase: MUN87_10630.
  D-Tagaturonate <=> D-Fructuronate (R11624, EC 5.1.2.7). Catalysed by tagaturonate epimerase: MUN87_10585.
  D-Ribulose 5-phosphate <=> D-Xylulose 5-phosphate (R01529, EC 5.1.3.1). Catalysed by ribulose-phosphate 3-epimerase: rpe (MUN87_01075).
  D-Arabinose <=> D-Ribulose (R01577, EC 5.3.1.3). Catalysed by L-fucose/D-arabinose isomerase: MUN87_11060.
  D-Ribulose 1-phosphate <=> Glycerone phosphate + Glycolaldehyde (R12696, EC 4.1.2.17). Catalysed by L-fuculose-phosphate aldolase: MUN87_11070.
  L-Arabinose <=> L-Ribulose (R01761, EC 5.3.1.4). Catalysed by L-arabinose isomerase: araA (MUN87_10755).
  L-Ribulose 5-phosphate <=> D-Xylulose 5-phosphate (R05850, EC 5.1.3.4). Catalysed by L-ribulose-5-phosphate 4-epimerase: araD (MUN87_10760).

This pathway is Pentose and glucuronate interconversions - Gracilibacillus salinarum.
KEGG pathway gsm00040
Class: Metabolism > Carbohydrate metabolism
